Organism: Solanum tuberosum
Source: MapMan bin assignment (Mercator4 v7, UniTato)

Genes assigned to this bin (2):
- Soltu.DM.04G006790
- Soltu.DM.05G025590

MapMan bin: Lipid metabolism > sphingolipid metabolism > complex sphingolipid biosynthesis > glycosylinositol phosphorylceramide (GIPC) biosynthesis > inositol phosphorylceramide glucuronosyltransferase *(IPUT1)
Identifier: 5.3.3.3.2
Parent bin: Lipid metabolism > sphingolipid metabolism > complex sphingolipid biosynthesis > glycosylinositol phosphorylceramide (GIPC) biosynthesis
